One subsystem of 1202713.3 (emmamglass/ProbioticsAndWomensHealth), a genome-scale metabolic model of Paenalcaligenes suwonensis: 17 reactions and 22 genes.
The model file names no subsystems; reactions are grouped by the subsystem or pathway that their identifiers have in BiGG, VMH, KEGG or MetaCyc, so a group may be only a fragment of its pathway.
The model names genes by KEGG entries, such as lhk:LHK_02491. These are probably homologs, not this organism's own genes.

- L-Valine + Pyruvate <=> 3-Methyl-2-oxobutanoate + L-Alanine in the cytosol. Valine--Pyruvate Aminotransferase (EC 2.6.1.66), encoded by lhk:LHK_02491 or afq:AFA_12080.
- H2O + Acetyl-CoA + 3-Methyl-2-oxobutanoate => 2-Isopropylmalate + CoA + H+ in the cytosol. 2-Isopropylmalate Synthase (EC 2.3.3.13, 4.1.3.12), encoded by pdl:Pyrde_1737 or puf:UFO1_2312 or bhz:ACR54_04537 or aaqu:D3M96_09435.
- 2-Isopropylmalate <=> H2O + 2-Isopropylmaleate in the cytosol. Isopropylmalate Isomerase (EC 4.2.1.33), encoded by bfz:BAU07_23390 or neo:CYG48_16635 or cdn:BN940_09696 or phn:PAEH1_02430.
- 3-Isopropylmalate <=> 2-Isopropylmaleate + H2O in the cytosol. Isopropylmalate Isomerase (EC 4.2.1.33), encoded by bfz:BAU07_23390 or neo:CYG48_16635 or cdn:BN940_09696 or phn:PAEH1_02430.
- 2,3-Dihydroxy-3-methylvalerate => H2O + 3MOP in the cytosol. Dihydroxy-Acid Dehydratase (EC 4.2.1.9), encoded by put:PT7_2625 or phn:PAEH1_10525.
- 2 Pyruvate + H+ => CO2 + (2S)-2-hydroxy-2-methyl-3-oxobutanoate in the cytosol. (S)-2-acetolactate pyruvate-lyase (carboxylating) (EC 2.2.1.6, 4.1.3.18), encoded by phn:PAEH1_05450 or rub:GBA63_11955 or phn:PAEH1_03460 or put:PT7_2038 or afa:UZ73_02785 or afa:UZ73_03700 or hmd:CTT34_15825 or pspg:AK823_06785.
- NADPH + H+ + (2S)-2-hydroxy-2-methyl-3-oxobutanoate <=> NADP + (2R)-2,3-dihydroxy-3-methylbutanoate in the cytosol. (R)-2,3-Dihydroxy-3-methylbutanoate:NADP+ oxidoreductase (isomerizing) (EC 1.1.1.86), encoded by afa:UZ73_03690.
- (2R)-2,3-dihydroxy-3-methylbutanoate => H2O + 3-Methyl-2-oxobutanoate in the cytosol. (R)-2,3-Dihydroxy-3-methylbutanoate hydro-lyase (EC 4.2.1.9), encoded by put:PT7_2625 or phn:PAEH1_10525.
- (2S)-2-hydroxy-2-methyl-3-oxobutanoate <=> 2-Oxo-3-hydroxyisovalerate in the cytosol. (S)-2-Acetolactate methylmutase (EC 1.1.1.86, 5.4.99.3), encoded by afa:UZ73_03690.
- NADP + 2,3-Dihydroxy-isovalerate <=> NADPH + H+ + 2-Oxo-3-hydroxyisovalerate in the cytosol. (R)-2,3-Dihydroxy-3-methylbutanoate:NADP+ oxidoreductase (EC 1.1.1.86), encoded by afa:UZ73_03690.
- D-Citramalate <=> H2O + Citraconate in the cytosol. (R)-2-Methylmalate Hydro-Lyase (EC 4.2.1.35), encoded by bfz:BAU07_23390 or neo:CYG48_16635 or cdn:BN940_09696 or phn:PAEH1_02430.
- Citraconate + H2O <=> D-erythro-3-Methylmalate in the cytosol. 2-methylmaleate hydratase, encoded by bfz:BAU07_23390 or neo:CYG48_16635 or cdn:BN940_09696 or phn:PAEH1_02430.
- NAD + D-erythro-3-Methylmalate => NADH + CO2 + 2-Oxobutyrate in the cytosol. (2R,3S)-3-methylmalate:NAD+ oxidoreductase (EC 1.1.1.85), encoded by afa:UZ73_01025.
- Pyruvate + H+ + 2-Oxobutyrate <=> CO2 + 2-Aceto-2-hydroxybutanoate in the cytosol. Acetolactate Synthase (EC 2.2.1.6), encoded by phn:PAEH1_05450 or rub:GBA63_11955 or phn:PAEH1_03460 or put:PT7_2038 or afa:UZ73_02785 or afa:UZ73_03700 or hmd:CTT34_15825 or pspg:AK823_06785.
- 2-Aceto-2-hydroxybutanoate <=> (R)-3-Hydroxy-3-methyl-2-oxopentanoate in the cytosol. (S)-2-Aceto-2-hydroxybutanoate:NADP+ oxidoreductase (isomerizing) (EC 1.1.1.86, 5.4.99.3), encoded by afa:UZ73_03690.
- NADP + 2,3-Dihydroxy-3-methylvalerate <=> NADPH + H+ + (R)-3-Hydroxy-3-methyl-2-oxopentanoate in the cytosol. (R)-2,3-Dihydroxy-3-methylpentanoate:NADP+ oxidoreductase (EC 1.1.1.86), encoded by afa:UZ73_03690.
- NAD + 3-Isopropylmalate <=> 2-isopropyl-3-oxosuccinate + NADH + H+ in the cytosol. (2R,3S)-3-isopropylmalate:NAD+ oxidoreductase (EC 1.1.1.85), encoded by afa:UZ73_01025.

Subsystem: Valine, leucine and isoleucine biosynthesis